Organism: Micromonospora rosaria. Proteins placed by automatic annotation (unreviewed entries).

Sub-pathway: UDP-alpha-D-glucuronate from UDP-alpha-D-glucose
Step 1 of 1: UDP-glucose 6-dehydrogenase (EC 1.1.1.22). Genes: AWW66_21545 (A0A136PNU1)
  UDP-alpha-D-glucose + 2 NAD(+) + H2O = UDP-alpha-D-glucuronate + 2 NADH + 3 H(+) [RHEA:23596]

Pathway: UDP-alpha-D-glucuronate biosynthesis (nucleotide-sugar biosynthesis) in Micromonospora rosaria.
